Cyanoamino acid metabolism - Mycolicibacterium litorale
KEGG pathway mll00460
Organism: Mycolicibacterium litorale (Prokaryotes > Bacteria > Actinomycetota > Mycolicibacterium)
Derived from the reference map by orthology, which does not show that the pathway is active here.
Only part of this genome's gene assignments is listed here.
Class: Metabolism > Metabolism of other amino acids

Reactions:
  Formamide => Ammonia. Formamide + H2O <=> Formate + Ammonia (R00524, EC 3.5.1.49). Catalysed by formamidase: B1R94_28225.
  L-Asparagine => L-Aspartate. L-Asparagine + H2O <=> L-Aspartate + Ammonia (R00485, EC 3.5.1.1). Catalysed by L-asparaginase: B1R94_15615.
  3-Cyano-L-alanine => gamma-Glutamyl-beta-cyanoalanine. 3-Cyano-L-alanine + L-Glutamate <=> gamma-Glutamyl-beta-cyanoalanine + H2O (R03970, EC 2.3.2.2). Catalysed by gamma-glutamyltranspeptidase / glutathione hydrolase: B1R94_05470, B1R94_28420.
  3-Aminopropiononitrile => gamma-Glutamyl-beta-aminopropiononitrile. 3-Aminopropiononitrile + L-Glutamate <=> gamma-Glutamyl-beta-aminopropiononitrile + H2O (R03971, EC 2.3.2.2). Catalysed by gamma-glutamyltranspeptidase / glutathione hydrolase: B1R94_05470, B1R94_28420.
  Glycine <=> L-Serine. 5,10-Methylenetetrahydrofolate + Glycine + H2O <=> Tetrahydrofolate + L-Serine (R00945, EC 2.1.2.1). Catalysed by glycine hydroxymethyltransferase: B1R94_06315.
